Organism: Camellia sinensis
Source: TeaCyc enzyme list, placed on PMN pathways by enzyme name (computationally predicted pathway/genome database)

Steps:
1. an sn-glycerol 3-phosphate + H2O => an alcohol + sn-glycerol 3-phosphate + H+ (EC 3.1.4.46)
   enzyme: glycerophosphoryl diester phosphodiesterase, encoded by CSS0021787, CSS0022574, CSS0023373, CSS0001555, CSS0002528, CSS0024993, CSS0003574, CSS0003905, CSS0004093, CSS0005746, CSS0005815, CSS0006247, CSS0006321, CSS0006983, CSS0007428, CSS0007574, CSS0027871, CSS0008576, CSS0009357, CSS0029294, CSS0010591, CSS0011595, CSS0030885, CSS0012147, CSS0012249, CSS0044496, CSS0045007, CSS0032801, CSS0045407, CSS0033789, CSS0034152, CSS0046744, CSS0047055, CSS0047189, CSS0035290, CSS0036197, CSS0048536, CSS0049281, CSS0049754, CSS0049944, CSS0015695, CSS0017281, CSS0018238, CSS0039605, CSS0018550, CSS0018624, CSS0039945
2. an electron-transfer quinone + sn-glycerol 3-phosphate [in] => an electron-transfer quinol + glycerone phosphate [in] (EC 1.1.5.3; location: inner membrane (sensu Gram-negative Bacteria))
   no enzyme is linked to this step in the database

Genes (47): CSS0021787, CSS0022574, CSS0023373, CSS0001555, CSS0002528, CSS0024993, CSS0003574, CSS0003905, CSS0004093, CSS0005746, CSS0005815, CSS0006247, CSS0006321, CSS0006983, CSS0007428, CSS0007574, CSS0027871, CSS0008576, CSS0009357, CSS0029294, CSS0010591, CSS0011595, CSS0030885, CSS0012147, CSS0012249, CSS0044496, CSS0045007, CSS0032801, CSS0045407, CSS0033789, CSS0034152, CSS0046744, CSS0047055, CSS0047189, CSS0035290, CSS0036197, CSS0048536, CSS0049281, CSS0049754, CSS0049944, CSS0015695, CSS0017281, CSS0018238, CSS0039605, CSS0018550, CSS0018624, CSS0039945

Pathway name: glycerophosphodiester degradation

Identifier: PWY-6952
Pathway class: Glycerol Degradation
Linked pathways: glycerone phosphate -> glycolysis I (from glucose 6-phosphate)
Evidence in the reference record: experimental

Summary (from the reference record of this pathway):
Escherichia coli K12 possesses two systems the salvage of glycerophosphoryl diesters, the Glp system and the Ugp system.

In the Glp system, the glpQ gene encodes a periplasmic glycerophosphoryl diester phosphodiesterase (periplasmic GDP) which hydrolyzes deacylated phospholipids to an alcohol and sn-glycerol 3-phosphate. The latter is then transported into the cell by the GlpT transporter. Periplasmic GDP is specific for the glycerophospho- moiety of the substrate, while the alcohol can be any one of several alcohols. This provides the cell with the capability of channeling a wide variety of glycerophosphodiesters into the glpQT-encoded dissimilatory system.

In the Ugp system the diesters are hydrolyzed during transport at the cytoplasmic side of the inner membrane to sn-glycerol 3-phosphate and an alcohol by a cytoplasmic GDP, an enzyme encoded by the ugpQ gene. The Ugp system is induced when the cells are starved for inorganic phospate, which is generates phosphate by the system [PMID 1851953].

In Escherichia coli sn-glycerol 3-phosphate can be further metabolized to glycerone phosphate by either of two membrane-bound enzymes, depending on the growth conditions. The presumed role of this process is the salvage of glycerol and glycerol phosphates generated by the breakdown of phospholipids and triacylglycerol. Under aerobic conditions, a homodimeric aerobic glycerol-3-P dehydrogenase (encoded by the glpD gene) is produced, which can accept either oxygen or nitrate as the electron acceptor [PMID 340460]. Under anaerobic conditions, a different glycerol-3-P dehydrogenase is preferentially expressed. This tri-heteromeric protein complex, which is encoded by the glpACB operon, channels the electrons from sn-glycerol 3-phosphate to either fumarate or nitrate [PMID 3286606].
